L-aspartate degradation I

Organism: Musa acuminata
Source: BananaCyc enzyme list, placed on PMN pathways by enzyme name (computationally predicted pathway/genome database)

Identifier: ASPARTATE-DEG1-PWY
Pathway class: L-aspartate Degradation
Evidence in the reference record: computational

Summary (from the reference record of this pathway):
In prokaryotes and eukaryotes the four-carbon amino acid aspartate is converted to the corresponding keto acid oxaloacetate by transamination using α-ketoglutarate as acceptor of the amino group. This reversible reaction also biosynthesizes aspartate (see pathway L-aspartate biosynthesis). Oxaloacetate is a tricarboxylic acid (TCA) cycle intermediate, as shown in the pathway link. Oxaloacetate can also be converted by phosphoenolpyruvate carboxykinase to phosphoenolpyruvate for use in gluconeogenesis (see pathway gluconeogenesis I). Aspartate is therefore a link between amino acid and carbohydrate metabolism. In addition, aspartate is a precursor for the biosynthesis of many other compounds including lysine, threonine, methionine and NAD+ (see aspartate superpathway and L-aspartate biosynthesis).

There are also several other routes for aspartate degradation. In mammals and most land vertebrates, aspartate can be degraded by entering the urea cycle at the point of citrulline, and is ultimately converted to fumarate (see pathway urea cycle). In another eukaryotic route, aspartate is degraded to malate as part of the reversible malate-aspartate shuttle found in liver, heart and kidney. This is one of several shuttle mechanisms used to transfer electrons from cytosolic NADH produced by glycolysis into the mitochondrion, because NADH itself cannot cross the inner mitochondrial membrane (see pathway L-aspartate degradation II). In prokaryotes, aspartate can be degraded to fumarate by aspartate ammonia-lyase (see pathway L-glutamate degradation II). [Voet04] [Gottschalk86] [Salway04a]

Steps:
1. L-aspartate + 2-oxoglutarate <=> oxaloacetate + L-glutamate (EC 2.6.1.1; ASPAMINOTRANS-RXN)
   enzyme: aspartate transaminase, encoded by MA05_G13700, MA05_G19430, MA05_G28420, MA01_G12130, MA06_G16160, MA03_G12030, MA06_G31970, MA07_G26650, MA04_G08160

Genes (9): MA05_G13700, MA05_G19430, MA05_G28420, MA01_G12130, MA06_G16160, MA03_G12030, MA06_G31970, MA07_G26650, MA04_G08160
